Organism: Hydrocarboniphaga effusa AP103. Proteins placed by automatic annotation (unreviewed entries).

Sub-pathway: glutaryl-CoA from L-lysine
Step 6 of 6: dihydrolipoyllysine-residue succinyltransferase (EC 2.3.1.61). Genes: WQQ_45220 (I7Z8U7)
  N(6)-[(R)-dihydrolipoyl]-L-lysyl-[protein] + succinyl-CoA = N(6)-[(R)-S(8)-succinyldihydrolipoyl]-L-lysyl-[protein] + CoA [RHEA:15213]

Pathway: L-lysine degradation via saccharopine pathway (amino-acid degradation) in Hydrocarboniphaga effusa AP103.
